# Citrate cycle (TCA cycle) - Methanococcus vannielii
KEGG pathway mvn00020
Organism: Methanococcus vannielii (Prokaryotes > Archaea > Methanobacteriota > Methanococcus)
Genes are placed on KEGG's reference pathway by orthology. The organism may not use every step.
Class: Metabolism > Carbohydrate metabolism

The citrate cycle (TCA cycle, Krebs cycle) is an important aerobic pathway for the final steps of the oxidation of carbohydrates and fatty acids. The cycle starts with acetyl-CoA, the activated form of acetate, derived from glycolysis and pyruvate oxidation for carbohydrates and from beta oxidation of fatty acids. The two-carbon acetyl group in acetyl-CoA is transferred to the four-carbon compound of oxaloacetate to form the six-carbon compound of citrate. In a series of reactions two carbons in citrate are oxidized to CO2 and the reaction pathway supplies NADH for use in the oxidative phosphorylation and other metabolic processes. The pathway also supplies important precursor metabolites including 2-oxoglutarate. At the end of the cycle the remaining four-carbon part is transformed back to oxaloacetate. According to the genome sequence data, many organisms seem to lack genes for the full cycle, but contain genes for specific segments.

[Citrate cycle, second carbon oxidation, 2-oxoglutarate => oxaloacetate (module M00011, partly present)]
1. 2-Oxoglutarate + Enzyme N6-(lipoyl)lysine => [Dihydrolipoyllysine-residue succinyltransferase] S-succinyldihydrolipoyllysine. Reaction R00621 then R03316 or R01700. No gene is listed for this step.
2. [Dihydrolipoyllysine-residue succinyltransferase] S-succinyldihydrolipoyllysine <=> Succinyl-CoA + Enzyme N6-(dihydrolipoyl)lysine. Reaction R02570. No gene is listed for this step.
3. Enzyme N6-(dihydrolipoyl)lysine <=> Enzyme N6-(lipoyl)lysine. Enzyme N6-(dihydrolipoyl)lysine + NAD+ <=> Enzyme N6-(lipoyl)lysine + NADH + H+ (R07618, EC 1.8.1.4). Catalysed by dihydrolipoyl dehydrogenase: Mevan_0643.
Alternative to steps 1-2: 2-Oxoglutarate <=> Succinyl-CoA. 2 Reduced ferredoxin + Succinyl-CoA + CO2 + 2 H+ <=> 2 Oxidized ferredoxin + 2-Oxoglutarate + CoA (R01197, EC 1.2.7.11, 1.2.7.3). Catalysed by 2-oxoglutarate/2-oxoacid ferredoxin oxidoreductase subunit alpha: Mevan_1218, Mevan_1317; 2-oxoglutarate/2-oxoacid ferredoxin oxidoreductase subunit beta: Mevan_0626, Mevan_1316; 2-oxoglutarate ferredoxin oxidoreductase subunit delta: Mevan_0989; 2-oxoglutarate ferredoxin oxidoreductase subunit gamma: Mevan_0625.
4. Succinyl-CoA <=> Succinate. ATP + Succinate + CoA <=> ADP + Orthophosphate + Succinyl-CoA (R00405, EC 6.2.1.5). Catalysed by succinyl-CoA synthetase alpha subunit: Mevan_0157; succinyl-CoA synthetase beta subunit: Mevan_0430.
5. Succinate <=> Fumarate. Reaction R02164. No gene is listed for this step.
6. Fumarate <=> (S)-Malate. (S)-Malate <=> Fumarate + H2O (R01082, EC 4.2.1.2). Catalysed by fumarate hydratase subunit alpha: Mevan_1135; fumarate hydratase subunit beta: Mevan_0862.
7. (S)-Malate <=> Oxaloacetate. (S)-Malate + NAD+ <=> Oxaloacetate + NADH + H+ (R00342, EC 1.1.1.37). Catalysed by malate dehydrogenase: Mevan_1548.

[Further reactions]
Pyruvate <=> Acetyl-CoA. 2 Reduced ferredoxin + Acetyl-CoA + CO2 + 2 H+ <=> 2 Oxidized ferredoxin + Pyruvate + CoA (R01196, EC 1.2.7.1, 1.2.7.11). Catalysed by pyruvate ferredoxin oxidoreductase alpha subunit: Mevan_0814; pyruvate ferredoxin oxidoreductase beta subunit: Mevan_0813; pyruvate ferredoxin oxidoreductase delta subunit: Mevan_0815; pyruvate ferredoxin oxidoreductase gamma subunit: Mevan_0816; 2-oxoglutarate/2-oxoacid ferredoxin oxidoreductase subunit alpha: Mevan_1218, Mevan_1317; 2-oxoglutarate/2-oxoacid ferredoxin oxidoreductase subunit beta: Mevan_0626, Mevan_1316.
Pyruvate => Oxaloacetate. ATP + Pyruvate + HCO3- <=> ADP + Orthophosphate + Oxaloacetate (R00344, EC 6.4.1.1). Catalysed by pyruvate carboxylase subunit A: Mevan_1351; pyruvate carboxylase subunit B: Mevan_1350.

[Compounds on the reference map, across all species]
Pyruvate; Acetyl-CoA; 2-Oxoglutarate; Oxaloacetate; Succinate; Thiamin diphosphate; Phosphoenolpyruvate; Succinyl-CoA; Fumarate; (S)-Malate; Citrate; Isocitrate; cis-Aconitate; 2-(alpha-Hydroxyethyl)thiamine diphosphate; Oxalosuccinate; 3-Carboxy-1-hydroxypropyl-ThPP; Enzyme N6-(lipoyl)lysine; Enzyme N6-(dihydrolipoyl)lysine; [Dihydrolipoyllysine-residue succinyltransferase] S-succinyldihydrolipoyllysine; [Dihydrolipoyllysine-residue acetyltransferase] S-acetyldihydrolipoyllysine

[Modules complete in this genome]
Pyruvate oxidation, pyruvate => acetyl-CoA (M00307)

[Related pathways]
Glycolysis / Gluconeogenesis; Ascorbate and aldarate metabolism; Fatty acid degradation; Oxidative phosphorylation; Arginine biosynthesis; Alanine, aspartate and glutamate metabolism; Valine, leucine and isoleucine degradation; Tyrosine metabolism; D-Amino acid metabolism; Glyoxylate and dicarboxylate metabolism
